TRNA-queuosine biosynthesis in Corynebacterium stationis

Class: tRNA modification. Proteins placed by automatic annotation (unreviewed entries).

Member: tRNA-guanosine(34) preQ1 transglycosylase (EC 2.4.2.29). Genes: tgt (AYJ05_04485, A0A177ID22)
  7-aminomethyl-7-carbaguanine + guanosine(34) in tRNA = 7-aminomethyl-7-carbaguanosine(34) in tRNA + guanine [RHEA:24104]
